C5-Branched dibasic acid metabolism - Paenibacillus vortex
KEGG pathway pvo00660
Organism: Paenibacillus vortex (Prokaryotes > Bacteria > Bacilli > Paenibacillus)
Projected from a reference pathway through KEGG orthologs, so not all of it need apply to this organism.
Class: Metabolism > Carbohydrate metabolism

Isoleucine biosynthesis, pyruvate => 2-oxobutanoate (module M00535, partly present)
1) Pyruvate => (R)-2-Methylmalate. Reaction R07399. No gene is listed for this step.
2) (R)-2-Methylmalate <=> 2-Methylmaleate. (R)-2-Methylmalate <=> 2-Methylmaleate + H2O (R03896, EC 4.2.1.35). Catalysed by 3-isopropylmalate/(R)-2-methylmalate dehydratase large subunit: PVOR_13894; 3-isopropylmalate/(R)-2-methylmalate dehydratase small subunit: PVOR_13899.
3) 2-Methylmaleate <=> D-erythro-3-Methylmalate. 2-Methylmaleate + H2O <=> D-erythro-3-Methylmalate (R03898, EC 4.2.1.35). Catalysed by 3-isopropylmalate/(R)-2-methylmalate dehydratase large subunit: PVOR_13894; 3-isopropylmalate/(R)-2-methylmalate dehydratase small subunit: PVOR_13899.
4) D-erythro-3-Methylmalate <=> 2-Oxobutanoate. 2-Oxobutanoate + CO2 + NADH + H+ <=> D-erythro-3-Methylmalate + NAD+ (R00994, EC 1.1.1.85). Catalysed by 3-isopropylmalate dehydrogenase: PVOR_27595.

Further reactions
Pyruvate => (S)-2-Acetolactate. (S)-2-Acetolactate + CO2 <=> 2 Pyruvate (R00226, EC 2.2.1.6). Catalysed by acetolactate synthase I/II/III large subunit: PVOR_27625; acetolactate synthase I/III small subunit: PVOR_27620.
Itaconate <=> Itaconyl-CoA. ATP + Itaconate + CoA <=> ADP + Orthophosphate + Itaconyl-CoA (R02404, EC 6.2.1.5). Catalysed by succinyl-CoA synthetase alpha subunit: PVOR_22819; succinyl-CoA synthetase beta subunit: PVOR_22824.
